# Glycine, serine and threonine metabolism - Ornithinimicrobium ciconiae
KEGG pathway orz00260
Organism: Ornithinimicrobium ciconiae (Prokaryotes > Bacteria > Actinomycetota > Ornithinimicrobium)
Projected from a reference pathway through KEGG orthologs, so not all of it need apply to this organism.
Class: Metabolism > Amino acid metabolism

Serine is derived from 3-phospho-D-glycerate, an intermediate of glycolysis, and glycine is derived from serine. Threonine is an essential amino acid, which animals cannot synthesize. In bacteria and plants, threonine is derived from aspartate.

Threonine biosynthesis, aspartate => homoserine => threonine (module M00018, complete in this genome):
1) L-Aspartate => 4-Phospho-L-aspartate. ATP + L-Aspartate <=> ADP + 4-Phospho-L-aspartate (R00480, EC 2.7.2.4). Catalysed by aspartate kinase: FNH13_13885.
2) 4-Phospho-L-aspartate => L-Aspartate 4-semialdehyde. L-Aspartate 4-semialdehyde + Orthophosphate + NADP+ <=> 4-Phospho-L-aspartate + NADPH + H+ (R02291, EC 1.2.1.11). Catalysed by aspartate-semialdehyde dehydrogenase: FNH13_13890.
3) L-Aspartate 4-semialdehyde <=> L-Homoserine. L-Homoserine + NAD+ <=> L-Aspartate 4-semialdehyde + NADH + H+ (R01773, EC 1.1.1.3). Catalysed by homoserine dehydrogenase: FNH13_16190. Alternatively: L-Homoserine + NADP+ <=> L-Aspartate 4-semialdehyde + NADPH + H+ (R01775, EC 1.1.1.3). Catalysed by homoserine dehydrogenase: FNH13_16190.
4) L-Homoserine => O-Phospho-L-homoserine. ATP + L-Homoserine <=> ADP + O-Phospho-L-homoserine (R01771, EC 2.7.1.39). Catalysed by homoserine kinase: FNH13_15000.
5) O-Phospho-L-homoserine => L-Threonine. O-Phospho-L-homoserine + H2O <=> L-Threonine + Orthophosphate (R01466, EC 4.2.3.1). Catalysed by threonine synthase: FNH13_15005.

Glycine cleavage system (module M00621, complete in this genome):
1) Glycine + Lipoylprotein <=> [Protein]-S8-aminomethyldihydrolipoyllysine + CO2 (R03425, EC 1.4.4.2). Catalysed by glycine cleavage system P protein (glycine dehydrogenase): gcvP (FNH13_10425).
2) [Protein]-S8-aminomethyldihydrolipoyllysine + Tetrahydrofolate <=> Dihydrolipoylprotein + 5,10-Methylenetetrahydrofolate + Ammonia (R04125, EC 2.1.2.10). Catalysed by glycine cleavage system T protein (aminomethyltransferase): gcvT (FNH13_08470).
3) Dihydrolipoylprotein => Lipoylprotein. Dihydrolipoylprotein + NAD+ <=> Lipoylprotein + NADH + H+ (R03815, EC 1.8.1.4). Catalysed by dihydrolipoyl dehydrogenase: lpdA (FNH13_03565), lpdA (FNH13_08450).
4) From the substrate of step 2: Glycine + Tetrahydrofolate => Ammonia + 5,10-Methylenetetrahydrofolate. Glycine + Tetrahydrofolate + NAD+ <=> 5,10-Methylenetetrahydrofolate + Ammonia + CO2 + NADH + H+ (R01221, EC 1.4.1.27). Catalysed by glycine cleavage system P protein (glycine dehydrogenase): gcvP; dihydrolipoyl dehydrogenase: lpdA; glycine cleavage system T protein (aminomethyltransferase): gcvT; glycine cleavage system H protein: gcvH (FNH13_10400).

Serine biosynthesis, glycerate-3P => serine (module M00020, partly present):
1) 3-Phospho-D-glycerate <=> 3-Phosphonooxypyruvate. 3-Phospho-D-glycerate + NAD+ <=> 3-Phosphonooxypyruvate + NADH + H+ (R01513, EC 1.1.1.95). Catalysed by D-3-phosphoglycerate dehydrogenase / 2-oxoglutarate reductase: FNH13_12745.
2) 3-Phosphonooxypyruvate <=> O-Phospho-L-serine. O-Phospho-L-serine + 2-Oxoglutarate <=> 3-Phosphonooxypyruvate + L-Glutamate (R04173, EC 2.6.1.52). Catalysed by phosphoserine aminotransferase: serC (FNH13_12740).
3) O-Phospho-L-serine => L-Serine. Reaction R00582. No gene is listed for this step.

Further reactions:
Glycine <=> L-Serine. 5,10-Methylenetetrahydrofolate + Glycine + H2O <=> Tetrahydrofolate + L-Serine (R00945, EC 2.1.2.1). Catalysed by glycine hydroxymethyltransferase: FNH13_16150.
L-Serine => Pyruvate. L-Serine <=> Pyruvate + Ammonia (R00220, EC 4.3.1.19). Catalysed by threonine dehydratase: ilvA (FNH13_00395), FNH13_16390.
Ectoine => N(alpha)-Acetyl-L-2,4-diaminobutyrate. Ectoine + H2O <=> N(alpha)-Acetyl-L-2,4-diaminobutyrate (R09800, EC 3.5.4.44). Catalysed by ectoine hydrolase: FNH13_14110.
L-Serine + L-Homocysteine => L-Cystathionine. L-Serine + L-Homocysteine <=> L-Cystathionine + H2O (R01290, EC 4.2.1.22). Catalysed by cystathionine beta-synthase: FNH13_12125.
5-Hydroxyectoine <=> (2S,3S)-2-Acetamido-3-hydroxy-4-aminobutyrate. 5-Hydroxyectoine + H2O <=> (2S,3S)-2-Acetamido-3-hydroxy-4-aminobutyrate (R13638, EC 3.5.4.44). Catalysed by ectoine hydrolase: FNH13_14110.
L-Threonine <=> Glycine. L-Threonine <=> Glycine + Acetaldehyde (R00751, EC 4.1.2.48). Catalysed by threonine aldolase: FNH13_08705.
Glycine <=> L-2-Amino-3-oxobutanoic acid. Acetyl-CoA + Glycine <=> CoA + L-2-Amino-3-oxobutanoic acid (R00371, EC 2.3.1.29). Catalysed by glycine C-acetyltransferase: FNH13_14645.
Glycine <=> L-Allothreonine. L-Allothreonine <=> Glycine + Acetaldehyde (R06171, EC 4.1.2.48). Catalysed by threonine aldolase: FNH13_08705.
L-Threonine => 2-Oxobutanoate. L-Threonine <=> 2-Oxobutanoate + Ammonia (R00996, EC 4.3.1.19). Catalysed by threonine dehydratase: ilvA, FNH13_16390.
L-Threonine => L-2-Amino-3-oxobutanoic acid. L-Threonine + NAD+ <=> L-2-Amino-3-oxobutanoic acid + NADH + H+ (R01465, EC 1.1.1.103). Catalysed by threonine 3-dehydrogenase: FNH13_14640.
L-Serine => L-Cysteine. L-Serine + Hydrogen sulfide <=> L-Cysteine + H2O (R00891, EC 4.2.1.22). Catalysed by cystathionine beta-synthase: FNH13_12125.
L-Serine => L-Tryptophan. L-Serine + Indoleglycerol phosphate <=> L-Tryptophan + D-Glyceraldehyde 3-phosphate + H2O (R02722, EC 4.2.1.20). Catalysed by tryptophan synthase alpha chain: FNH13_11505; tryptophan synthase beta chain: trpB (FNH13_11510).
D-Glycerate => 2-Phospho-D-glycerate. D-Glycerate + ATP <=> 2-Phospho-D-glycerate + ADP (R08572, EC 2.7.1.165). Catalysed by glycerate 2-kinase: FNH13_08475, FNH13_08555.
2-Phospho-D-glycerate <=> 3-Phospho-D-glycerate (R01518, EC 5.4.2.12). Catalysed by 2,3-bisphosphoglycerate-independent phosphoglycerate mutase: FNH13_04225.

Modules complete in this genome:
Threonine biosynthesis, aspartate => homoserine => threonine (M00018)
Glycine cleavage system (M00621)
